AMP-activated protein kinase signaling
Organism: Mus musculus. WikiPathways WP1403.
This pathway was inferred from Homo sapiens pathway WP1403.gpml (WP1403_r140847) with a 94.0% conversion rate.
Classified as: signaling pathway; ATP biosynthetic pathway; adenosine monophosphate-activated protein kinase (AMPK) signaling pathway

AMPK signaling pathway, a fuel sensor and regulator, promotes ATP-producing and inhibits ATP-consuming pathways in various tissues. AMPK is a heterotrimer composed of alpha-catalytic and beta and gamma-regulatory subunits. Humans and rodents have two alpha and beta and three gamma isoforms; some genes are subject to alternative splicing increasing the range of possible heterotrimer combinations. Cellular stresses that inhibit ATP production or increase its consumption change the AMP:ATP ratio and activate the pathway. AMPK activation by AMP is not completely understood; the current model states that binding of AMP to the gamma subunit leads to conformational changes that allosterically activate AMPK and render phosphorylated-Thr172 unavailable for inhibitory dephosphorylation. ATP antagonizes the effect of AMP; both AMP and ATP bind in a mutually exclusive manner to the Bateman (CBS) domains of the gamma subunit. The upstream kinase, known as Lkb1, is a complex of one catalytic and two regulatory subunits; Lkb1 is believed to be 'constitutively active'. In certain cell types, Thr172 can be phosphorylated by calmodulin-dependent protein kinase kinases (CAmKK), in turn activated by calcium. A well known role of AMPK is in the regulation of lipid metabolism; it stimulates fatty acids oxidation and inhibits their synthesis. Phosphorylation by AMPK inhibits acetyl-CoA carboxylase (ACC) and results in reduced levels of malonyl-CoA product. Malonyl CoA is a substrate in the de novo synthesis of fatty acids and fatty acids elongation. Importantly, it is also an inhibitor of the carnitine palmitoyl transferase I, required for the transfer of primed cytosolic fatty acids into the mitochondrion where they can undergo degradative beta-oxidation. AMPK inhibits mTOR signaling pathway by activating Tsc2 and downstream of Tsc2 by inhibiting Raptor component of mTOR complex 1 [note that this effect is opposite to Tsc2 phosphorylation and inactivation by PI3K-Akt signaling downstream of insulin]. AMPK is also involved in promoting glucose uptake and utilization and integrates adipokynes and hormonal signals in both the hypothalamus and the periphery with potential impact on energy expenditure and uptake by molecular mechanisms that remain to be established. Due to its roles in fuel regulation, the AMPK pathway is regarded as a potential therapeutic target for diabetes type II, obesity and metabolic syndrome. As a note, drugs used in the treatment of insulin resistance and diabetes can activate AMPK.

AMP-activated protein kinase (AMPK) plays a key role as a master regulator of cellular energy homeostasis. The kinase is activated in response to stresses that deplete cellular ATP supplies such as low glucose, hypoxia, ischemia and heat shock. It exists as a heterotrimeric complex composed of a catalytic α subunit and regulatory β and γ subunits. Binding of AMP to the γ subunit allosterically activates the complex, making it a more attractive substrate for its major upstream AMPK kinase, LKB1. Several studies indicate that signaling through adiponectin, leptin and CAMKKβ may also be important in activating AMPK.

As a cellular energy sensor responding to low ATP levels, AMPK activation positively regulates signaling pathways that replenish cellular ATP supplies. For example, activation of AMPK enhances both the transcription and translocation of GLUT4, resulting in an increase in insulin-stimulated glucose uptake. In addition, it also stimulates catabolic processes such as fatty acid oxidation and glycolysis via inhibition of ACC and activation of PFK2. AMPK negatively regulates several proteins central to ATP consuming processes such as TORC2, glycogen synthase, SREBP-1 and TSC2, resulting in the downregulation or inhibition of gluconeogenesis, glycogen, lipid and protein synthesis. Due to its role as a central regulator of both lipid and glucose metabolism, AMPK is considered to be a key therapeutic target for the treatment of obesity, type II diabetes mellitus, and cancer.

Proteins on this pathway have targeted assays available via the CPTAC Assay Portal.

Interactions (the order is not curated; it follows the arrows of the diagram):
1. Low glucose, hypoxia, ischemia, heat shock -> / (ATP:AMP complex)
2. / (ATP:AMP complex) -> Prkag3:Prkaa1:Prkag2:Prkag1:Prkab2:Prkab1:Prkaa2 complex
3. Prkag3:Prkaa1:Prkag2:Prkag1:Prkab2:Prkab1:Prkaa2 complex -> (Tsc2, Tsc1) (PMID 14651849, 15661536)
4. Prkag3:Prkaa1:Prkag2:Prkag1:Prkab2:Prkab1:Prkaa2 complex -> GEF + MEF2B (PMID 16105857, 19596898)
5. Prkag3:Prkaa1:Prkag2:Prkag1:Prkab2:Prkab1:Prkaa2 complex -| Rptor (PMID 19245654)
6. Prkag3:Prkaa1:Prkag2:Prkag1:Prkab2:Prkab1:Prkaa2 complex -| Pik3c3 (PMID 18328803)
7. Prkag3:Prkaa1:Prkag2:Prkag1:Prkab2:Prkab1:Prkaa2 complex -> Eef2k
8. Prkag3:Prkaa1:Prkag2:Prkag1:Prkab2:Prkab1:Prkaa2 complex -| (Gys1, Gys2) (PMID 2567185, 12502487)
9. Prkag3:Prkaa1:Prkag2:Prkag1:Prkab2:Prkab1:Prkaa2 complex -| Elavl1
10. Prkag3:Prkaa1:Prkag2:Prkag1:Prkab2:Prkab1:Prkaa2 complex -> Trp53
11. Prkag3:Prkaa1:Prkag2:Prkag1:Prkab2:Prkab1:Prkaa2 complex -> Pfkfb3 (PMID 11069105, 12392881)
12. Prkag3:Prkaa1:Prkag2:Prkag1:Prkab2:Prkab1:Prkaa2 complex -| Crtc2 (PMID 16479585, 19098422)
13. Prkag3:Prkaa1:Prkag2:Prkag1:Prkab2:Prkab1:Prkaa2 complex -| Hmgcr
14. Prkag3:Prkaa1:Prkag2:Prkag1:Prkab2:Prkab1:Prkaa2 complex -| Lipe
15. Prkag3:Prkaa1:Prkag2:Prkag1:Prkab2:Prkab1:Prkaa2 complex -| (Acaca, Acacb)
16. Prkag3:Prkaa1:Prkag2:Prkag1:Prkab2:Prkab1:Prkaa2 complex -| Srebf1
17. Prkag3:Prkaa1:Prkag2:Prkag1:Prkab2:Prkab1:Prkaa2 complex -| Hnf4a (PMID 12740371)
18. (Tsc2, Tsc1) -| Mtor
19. Pik3c3 -> Mtor (dashed line)
20. Pik3c3 -> (Rps6kb1, Rps6kb2) (dashed line)
21. (Rps6kb1, Rps6kb2) -> [Protein synthesis]
22. Eef2k -| Eef2
23. (Gys1, Gys2) -> [Glycogen synthesis]
24. Elavl1 -> (Ccna2, Ccna1)
25. Elavl1 -> Cdkn1a
26. Elavl1 -> Ccnb1
27. Pfkfb3 -> [Glycolysis]
28. Crtc2 -> Ppargc1b (PMID 16364253)
29. Ppargc1b -> [Gluconeogenesis]
30. Hmgcr -> [Sterol / isoprenoid synthesis]
31. Lipe -> [Lipolysis]
32. (Acaca, Acacb) -> Malonyl-CoA
33. Malonyl-CoA -| (Cpt1b, Cpt1a, Cpt1c)
34. (Cpt1b, Cpt1a, Cpt1c) -> [Fatty acid oxidation]
35. Srebf1 -> Fasn
36. Fasn -> [Hepatic fatty acid and VLDL synthesis]
37. Hnf4a -> [Hepatic fatty acid and VLDL synthesis]
38. Adipoq -> Prkag3:Prkaa1:Prkag2:Prkag1:Prkab2:Prkab1:Prkaa2 complex (with (Adipor2, Adipor1))
39. Lep -> Brain
40. Lep -> Prkag3:Prkaa1:Prkag2:Prkag1:Prkab2:Prkab1:Prkaa2 complex (with Lepr)
41. Brain -> (Adra1b, Adra1a)
42. Glucose <-> Slc2a4 [vesicle] (with Slc2a4; promoted by Prkag3:Prkaa1:Prkag2:Prkag1:Prkab2:Prkab1:Prkaa2 complex; dashed line)
43. Insulin -> Pik3r3:Pik3r1:Pik3cb:Pik3ca:Pik3cg:Pik3cd:Pik3r2 complex (with Insr)
44. Pik3r3:Pik3r1:Pik3cb:Pik3ca:Pik3cg:Pik3cd:Pik3r2 complex -> Akt1
45. Metformin -> / (ATP:AMP complex)
46. Plcb1 -> Calcium
47. Calcium -> (Camkk2, Camkk1)
48. (Camkk2, Camkk1) -> Prkag3:Prkaa1:Prkag2:Prkag1:Prkab2:Prkab1:Prkaa2 complex
49. Strada:Stradb:Stk11:Cab39 complex -> Prkag3:Prkaa1:Prkag2:Prkag1:Prkab2:Prkab1:Prkaa2 complex
50. cAMP -> (Prkacb, PRKACG)
51. (Prkacb, PRKACG) -> Prkag3:Prkaa1:Prkag2:Prkag1:Prkab2:Prkab1:Prkaa2 complex
52. (Akt2, Akt1) -| Prkag3:Prkaa1:Prkag2:Prkag1:Prkab2:Prkab1:Prkaa2 complex (PMID 16027121)
53. (Akt2, Akt1) -> Mtor:Rptor complex
54. Mtor:Rptor complex -> (Rps6kb1, Rps6kb2)
55. Mtor:Rptor complex -| Eif4ebp1 (PMID 9472019)
56. Eif4ebp1 -| [Protein synthesis]
57. (MEF2B, GEF) drives transcription or translation of Slc2a4

Genes and proteins (65): Trp53, Hmgcr, Adra1b, Elavl1, Ccna2, Ccna1, Cdkn1a, Ccnb1, Adra1a, Akt2, Pik3r3, Camkk2, Adipor2, Rps6kb1, Eif4ebp1, Prkag3, Gys1, Tsc2, Prkaa1, Akt1, Acaca, Lep, Srebf1, Insr, Pik3c3, Prkag2, Mtor, Prkag1, Pik3r1, Strada, Prkab2, Tsc1, Pik3cb, Pik3ca, Stradb, Adipor1, Ppargc1b, Lipe, Prkab1, Plcb1, Mef2b, Eef2k, Cpt1b, Slc2a4, Fasn, Rps6kb2, Cpt1a, Crtc2, Hnf4a, Lepr, Pfkfb3, Pik3cg, Gys2, Camkk1, Stk11, Eef2, Cab39, Cpt1c, Prkacb, Pik3cd, Prkaa2, Rptor, Pik3r2, Adipoq, Acacb

Metabolites: Metformin, Glucose, cAMP, ATP, Calcium, AMP, Malonyl-CoA

Linked pathways: Glycogen synthesis; Hepatic fatty acid and VLDL synthesis; Sterol / isoprenoid synthesis; Glycolysis; Lipolysis; Protein synthesis; Gluconeogenesis; Fatty acid oxidation
Diagram labels: PI3 kinase; GLUT4 vesicle; AMP kinase
References:
- Inoki K et al. (2003) TSC2 mediates cellular energy response to control cell growth and survival. Cell. PMID 14651849
- Gingras AC et al. (1998) 4E-BP1, a repressor of mRNA translation, is phosphorylated and inactivated by the Akt(PKB) signaling pathway. Genes Dev. PMID 9472019
- Hue L et al. (2002) Insulin and ischemia stimulate glycolysis by acting on the same targets through different and opposing signaling pathways. J Mol Cell Cardiol. PMID 12392881
- Lee WJ et al. (2006) AMPK activation increases fatty acid oxidation in skeletal muscle by activating PPARalpha and PGC-1. Biochem Biophys Res Commun. PMID 16364253
- Halse R et al. (2003) Regulation of glycogen synthase by glucose and glycogen: a possible role for AMP-activated protein kinase. Diabetes. PMID 12502487
- Viana R et al. (2008) Role of AMP-activated protein kinase in autophagy and proteasome function. Biochem Biophys Res Commun. PMID 18328803
- Findlay GM et al. (2005) TSC1-2 tumour suppressor and regulation of mTOR signalling: linking cell growth and proliferation? Curr Opin Genet Dev. PMID 15661536
- Holmes BF et al. (2005) Regulation of muscle GLUT4 enhancer factor and myocyte enhancer factor 2 by AMP-activated protein kinase. Am J Physiol Endocrinol Metab. PMID 16105857
- Carling D et al. (1989) The substrate and sequence specificity of the AMP-activated protein kinase. Phosphorylation of glycogen synthase and phosphorylase kinase. Biochim Biophys Acta. PMID 2567185
- Shaw RJ (2009) LKB1 and AMP-activated protein kinase control of mTOR signalling and growth. Acta Physiol (Oxf). PMID 19245654
- Cheng A et al. (2006) More TORC for the gluconeogenic engine. Bioessays. PMID 16479585
- Fu A et al. (2008) Using kinomics to delineate signaling pathways: control of CRTC2/TORC2 by the AMPK family. Cell Cycle. PMID 19098422
- Hong YH et al. (2003) AMP-activated protein kinase regulates HNF4alpha transcriptional activity by inhibiting dimer formation and decreasing protein stability. J Biol Chem. PMID 12740371
- Marsin AS et al. (2000) Phosphorylation and activation of heart PFK-2 by AMPK has a role in the stimulation of glycolysis during ischaemia. Curr Biol. PMID 11069105
- Murgia M et al. (2009) Multiple signalling pathways redundantly control glucose transporter GLUT4 gene transcription in skeletal muscle. J Physiol. PMID 19596898
- Hahn-Windgassen A et al. (2005) Akt activates the mammalian target of rapamycin by regulating cellular ATP level and AMPK activity. J Biol Chem. PMID 16027121